Pathway: Thiamine metabolism - Vibrio metoecus
KEGG pathway vmt00730
Organism: Vibrio metoecus (Prokaryotes > Bacteria > other Gammaproteobacteria > Vibrio)
Genes are placed on KEGG's reference pathway by orthology. The organism may not use every step.
Class: Metabolism > Metabolism of cofactors and vitamins

Thiamine biosynthesis, prokaryotes, AIR (+ DXP/tyrosine) => TMP/TPP (module M00127, complete in this genome):
1) Sulfur-carrier protein => Adenylyl-[sulfur-carrier protein]. Sulfur-carrier protein + ATP <=> Adenylyl-[sulfur-carrier protein] + Diphosphate (R07459, EC 2.7.7.73). Catalysed by sulfur carrier protein ThiS adenylyltransferase: QYQ96_00275.
2) Adenylyl-[sulfur-carrier protein] => Thiocarboxy-[sulfur-carrier protein]. [Enzyme]-S-sulfanylcysteine + Adenylyl-[sulfur-carrier protein] + Reduced acceptor <=> AMP + Thiocarboxy-[sulfur-carrier protein] + [Enzyme]-cysteine + Acceptor (R07461, EC 2.8.1.4). Catalysed by tRNA uracil 4-sulfurtransferase: thiI (QYQ96_09530).
3) New starting compound: L-Tyrosine => Iminoglycine. L-Tyrosine + S-Adenosyl-L-methionine + Reduced acceptor <=> Iminoglycine + 4-Cresol + 5'-Deoxyadenosine + L-Methionine + Acceptor (R10246, EC 4.1.99.19). Catalysed by 2-iminoacetate synthase: thiH (QYQ96_00290).
4) 1-Deoxy-D-xylulose 5-phosphate + Iminoglycine + Thiocarboxy-[sulfur-carrier protein] => 2-[(2R,5Z)-2-Carboxy-4-methylthiazol-5(2H)-ylidene]ethyl phosphate. 1-Deoxy-D-xylulose 5-phosphate + Iminoglycine + Thiocarboxy-[sulfur-carrier protein] <=> 2-[(2R,5Z)-2-Carboxy-4-methylthiazol-5(2H)-ylidene]ethyl phosphate + Sulfur-carrier protein + 2 H2O (R10247, EC 2.8.1.10). Catalysed by thiazole synthase: QYQ96_00285.
5) 2-[(2R,5Z)-2-Carboxy-4-methylthiazol-5(2H)-ylidene]ethyl phosphate => 2-(2-Carboxy-4-methylthiazol-5-yl)ethyl phosphate. Reaction R09977. No gene is listed for this step.
6) New starting compound: Aminoimidazole ribotide => 4-Amino-2-methyl-5-(phosphooxymethyl)pyrimidine. Aminoimidazole ribotide + S-Adenosyl-L-methionine <=> 4-Amino-2-methyl-5-(phosphooxymethyl)pyrimidine + 5'-Deoxyadenosine + L-Methionine + Formate + CO (R03472, EC 4.1.99.17). Catalysed by phosphomethylpyrimidine synthase: thiC (QYQ96_00265).
7) 4-Amino-2-methyl-5-(phosphooxymethyl)pyrimidine => 4-Amino-5-hydroxymethyl-2-methylpyrimidine diphosphate. ATP + 4-Amino-2-methyl-5-(phosphooxymethyl)pyrimidine <=> ADP + 4-Amino-5-hydroxymethyl-2-methylpyrimidine diphosphate (R04509, EC 2.7.4.7). Catalysed by hydroxymethylpyrimidine/phosphomethylpyrimidine kinase: thiD (QYQ96_07420).
8) 4-Amino-5-hydroxymethyl-2-methylpyrimidine diphosphate + 2-(2-Carboxy-4-methylthiazol-5-yl)ethyl phosphate => Thiamin monophosphate. 4-Amino-5-hydroxymethyl-2-methylpyrimidine diphosphate + 2-(2-Carboxy-4-methylthiazol-5-yl)ethyl phosphate <=> Thiamin monophosphate + Diphosphate + CO2 (R10712, EC 2.5.1.3). Catalysed by thiamine-phosphate pyrophosphorylase: QYQ96_00270.
9) Thiamin monophosphate => Thiamin diphosphate. ATP + Thiamin monophosphate <=> ADP + Thiamin diphosphate (R00617, EC 2.7.4.16). Catalysed by thiamine-monophosphate kinase: thiL (QYQ96_03065).

Thiamine salvage pathway, HMP/HET => TMP (module M00899, partly present):
1) 5-(2-Hydroxyethyl)-4-methylthiazole => 4-Methyl-5-(2-phosphooxyethyl)thiazole. Reaction R04448. No gene is listed for this step.
2) New starting compound: 4-Amino-5-hydroxymethyl-2-methylpyrimidine => 4-Amino-2-methyl-5-(phosphooxymethyl)pyrimidine. ATP + 4-Amino-5-hydroxymethyl-2-methylpyrimidine <=> ADP + 4-Amino-2-methyl-5-(phosphooxymethyl)pyrimidine (R03471, EC 2.7.1.49). Catalysed by hydroxymethylpyrimidine/phosphomethylpyrimidine kinase: thiD.
3) 4-Amino-2-methyl-5-(phosphooxymethyl)pyrimidine => 4-Amino-5-hydroxymethyl-2-methylpyrimidine diphosphate. Reaction R04509 (thiD), as in step 7 of module M00127.
4) 4-Amino-5-hydroxymethyl-2-methylpyrimidine diphosphate + 4-Methyl-5-(2-phosphooxyethyl)thiazole => Thiamin monophosphate. 4-Amino-5-hydroxymethyl-2-methylpyrimidine diphosphate + 4-Methyl-5-(2-phosphooxyethyl)thiazole <=> Diphosphate + Thiamin monophosphate (R03223, EC 2.5.1.3). Catalysed by thiamine-phosphate pyrophosphorylase: QYQ96_00270.

Further reactions:
- Thiamin monophosphate => Thiamine. Thiamin monophosphate + H2O <=> Thiamine + Orthophosphate (R02135, EC 3.1.3.100). Catalysed by ribosome biogenesis GTPase / thiamine phosphate phosphatase: rsgA (QYQ96_05780), rsgA (QYQ96_12175).
- Thiamin diphosphate => Thiamin monophosphate. Thiamin diphosphate + H2O <=> Thiamin monophosphate + Orthophosphate (R00615, EC 3.6.1.-). Catalysed by ribosome biogenesis GTPase / thiamine phosphate phosphatase: rsgA.
- Thiamin diphosphate => Thiamin triphosphate. Thiamin diphosphate + ADP <=> Thiamin triphosphate + AMP (R11319, EC 2.7.4.3). Catalysed by adenylate kinase: adk (QYQ96_09075).
- D-Glyceraldehyde 3-phosphate + Pyruvate => 1-Deoxy-D-xylulose 5-phosphate. Pyruvate + D-Glyceraldehyde 3-phosphate <=> 1-Deoxy-D-xylulose 5-phosphate + CO2 (R05636, EC 2.2.1.7). Catalysed by 1-deoxy-D-xylulose-5-phosphate synthase: dxs (QYQ96_09555).
- [Enzyme]-cysteine + L-Cysteine => [Enzyme]-S-sulfanylcysteine. [Enzyme]-cysteine + L-Cysteine <=> [Enzyme]-S-sulfanylcysteine + L-Alanine (R07460, EC 2.8.1.7). Catalysed by cysteine desulfurase: QYQ96_10150.

Modules complete in this genome:
- Thiamine biosynthesis, prokaryotes, AIR (+ DXP/tyrosine) => TMP/TPP (M00127)
